Starch and sucrose metabolism - Caldimonas aquatica
KEGG pathway saqa00500
Organism: Caldimonas aquatica (Prokaryotes > Bacteria > Betaproteobacteria > Caldimonas)
Projected from a reference pathway through KEGG orthologs, so not all of it need apply to this organism.
Class: Metabolism > Carbohydrate metabolism

## Trehalose biosynthesis, D-glucose-1P => trehalose (module M00565, partly present)
Step 1: D-Glucose 1-phosphate => ADP-glucose. Reaction R00948. No gene is listed for this step.
Step 2: ADP-glucose => Amylose. ADP-glucose + Amylose <=> ADP + Amylose (R02421, EC 2.4.1.21). Catalysed by starch synthase: glgA (OMP39_01930).
Step 3: Amylose <=> Starch (R02110, EC 2.4.1.18). Catalysed by 1,4-alpha-glucan branching enzyme: glgB (OMP39_01835).
Step 4: Starch => Maltodextrin. Starch + n H2O <=> (n+1) Maltodextrin (R11261, EC 3.2.1.68). Catalysed by isoamylase: glgX (OMP39_01855), glgX (OMP39_01915).
Step 5: Maltodextrin <=> 1-alpha-D-[(1->4)-alpha-D-Glucosyl](n-1)-alpha-D-glucopyranoside. Reaction R01824. No gene is listed for this step.
Step 6: 1-alpha-D-[(1->4)-alpha-D-Glucosyl](n-1)-alpha-D-glucopyranoside => alpha,alpha-Trehalose. 1-alpha-D-[(1->4)-alpha-D-Glucosyl](n-1)-alpha-D-glucopyranoside + H2O <=> alpha,alpha-Trehalose + Maltodextrin (R11256, EC 3.2.1.141). Catalysed by maltooligosyltrehalose trehalohydrolase: treZ (OMP39_01920).

## Further reactions
  D-Glucose 1-phosphate => UDP-glucose. UTP + D-Glucose 1-phosphate <=> Diphosphate + UDP-glucose (R00289, EC 2.7.7.9). Catalysed by UTP--glucose-1-phosphate uridylyltransferase: galU (OMP39_04740).
  Starch => D-Glucose 1-phosphate. Starch + Orthophosphate <=> Amylose + D-Glucose 1-phosphate (R02111, EC 2.4.1.1). Catalysed by 4-alpha-glucanotransferase: OMP39_01925.
  D-Glucose => D-Glucose 6-phosphate. ATP + D-Glucose <=> ADP + D-Glucose 6-phosphate (R00299, EC 2.7.1.2). Catalysed by glucokinase: OMP39_00720, OMP39_07005, OMP39_07045.
  D-Glucose 6-phosphate <=> D-Fructose 6-phosphate (R00771, EC 5.3.1.9). Catalysed by glucose-6-phosphate isomerase: pgi (OMP39_11490).
  UDP-glucose + D-Glucose 6-phosphate => alpha,alpha'-Trehalose 6-phosphate. UDP-glucose + alpha-D-Glucose 6-phosphate <=> UDP + alpha,alpha'-Trehalose 6-phosphate (R02737, EC 2.4.1.15). Catalysed by trehalose 6-phosphate synthase: otsA (OMP39_15105).
  alpha,alpha'-Trehalose 6-phosphate => alpha,alpha-Trehalose. alpha,alpha'-Trehalose 6-phosphate + H2O <=> alpha,alpha-Trehalose + Orthophosphate (R02778, EC 3.1.3.12). Catalysed by trehalose 6-phosphate phosphatase: otsB (OMP39_15100).
  alpha-Maltose 1-phosphate => Amylose. alpha-Maltose 1-phosphate + Amylose(n) <=> Orthophosphate + Amylose(n+2) (R09994, EC 2.4.99.16). Catalysed by starch synthase (maltosyl-transferring): OMP39_01840.
  Starch <=> Dextrin + Maltose (R02112, EC 3.2.1.1). Catalysed by alpha-amylase: OMP39_07010; maltose alpha-D-glucosyltransferase / alpha-amylase: treS (OMP39_01845), OMP39_03660.
  Maltose => D-Glucose. Maltose + H2O <=> 2 D-Glucose (R00028, EC 3.2.1.20). Catalysed by alpha-glucosidase: OMP39_07035.
  Maltose <=> alpha,alpha-Trehalose (R01557, EC 5.4.99.16). Catalysed by maltose alpha-D-glucosyltransferase / alpha-amylase: treS, OMP39_03660.
  Maltose => D-Glucose + Amylose. Amylose + n D-Glucose <=> n Maltose (R05196, EC 2.4.1.25). Catalysed by 4-alpha-glucanotransferase: OMP39_01925.
  Maltodextrin => Maltose. Maltodextrin + H2O <=> Maltose (R11262, EC 3.2.1.1). Catalysed by alpha-amylase: OMP39_07010; maltose alpha-D-glucosyltransferase / alpha-amylase: treS, OMP39_03660.
  Sucrose => D-Glucose + D-Fructose. Sucrose + H2O <=> D-Fructose + D-Glucose (R00801, EC 3.2.1.20). Catalysed by alpha-glucosidase: OMP39_07035.
